One subsystem of 2093857.46 (emmamglass/ProbioticsAndWomensHealth), a genome-scale metabolic model of Dysosmobacter welbionis: 10 reactions and 16 genes.
The model file names no subsystems; reactions are grouped by the subsystem or pathway that their identifiers have in BiGG, VMH, KEGG or MetaCyc, so a group may be only a fragment of its pathway.
The model names genes by KEGG entries, such as slp:Slip_1660. These are probably homologs, not this organism's own genes.

1. Ferroxidase, Iron Ii:Oxygen Oxidoreductase, EC 1.16.3.1
   O2 + 4 Fe2+ + 4 H+ <=> 4 fe3 + 2 H2O  (cytosol)
   Genes: slp:Slip_1660 or bsol:FSW04_14200

2. Magnesium-protoporphyrin IX chelatase, EC 6.6.1.1
   Mg + Protoporphyrin + H2O + ATP <=> Mg-protoporphyrin IX + ADP + Phosphate + 3 H+  (cytosol)
   Genes: mka:MK0192 or tid:Thein_1998

3. S-Adenosyl-L-Methionine:Cobalt-Precorrin-5B (C1)-Methyltransferase, EC 2.1.1.195
   Cobalt-precorrin 5B + S-Adenosyl-L-methionine <=> Cobalt-precorrin 6 + S-Adenosyl-homocysteine + H+  (cytosol)
   Genes: fpr:FP2_02770 or fpra:CG447_11805 or pth:PTH_0951

4. Uroporphyrinogen Methyltransferase, EC 2.1.1.107
   2 S-Adenosyl-L-methionine + UroporphyrinogenIII <=> Precorrin 2 + 2 S-Adenosyl-homocysteine + H+  (cytosol)
   Genes: cazo:G3A45_03355

5. Anaerobic Cobalt Chelatase, EC 4.99.1.3
   Co2+ + Sirohydrochlorin <=> Cobalt-precorrin 2 + 2 H+  (cytosol)
   Genes: kal:KALB_1452

6. Coproporphyrinogen-Iii:S-Adenosyl-L-Methionine Oxidoreductase(Decarboxylating), EC 1.3.98.3, 1.3.99.22
   CoproporphyrinogenIII + 2 S-Adenosyl-L-methionine <=> ProtoporphyrinogenIX + 2 5'-Deoxyadenosine + 2 CO2 + 2 L-Methionine  (cytosol)
   Genes: shi:Shel_10300 or euu:ADJ67_02905 or ova:OBV_00280 or obj:EIO64_11005

7. Hydroxymethylbilane hydro-lyase(cyclizing), EC 4.2.1.75
   Hydroxymethylbilane <=> UroporphyrinogenIII + H2O  (cytosol)
   Genes: cazo:G3A45_03355

8. CobT, EC 2.4.2.21
   Dimethylbenzimidazole + Nicotinate ribonucleotide <=> H+ + Niacin + alpha-Ribazole 5'-phosphate  (cytosol)
   Genes: bpsa:BBU_1201

9. alpha-ribazole 5-phosphate phosphatase, EC 3.1.3.73
   alpha-Ribazole 5'-phosphate + H2O => alpha-Ribazole + Phosphate  (cytosol)
   Genes: thep:DYI95_010310

10. Hydrogenobyrinic-Acid-A,C-Diamide:Cobalt Cobalt-Ligase (Adp-Forming), EC 6.6.1.2
   Hydrogenobyrinate diamide + H2O + ATP + Co2+ <=> Cob(II)yrinate diamide + ADP + Phosphate + 5 H+  (cytosol)
   Genes: ruk:A4V00_03225

Genes: slp:Slip_1660, bsol:FSW04_14200, thep:DYI95_010310, mka:MK0192, tid:Thein_1998, fpr:FP2_02770, fpra:CG447_11805, pth:PTH_0951, kal:KALB_1452, shi:Shel_10300, euu:ADJ67_02905, ova:OBV_00280, obj:EIO64_11005, cazo:G3A45_03355, bpsa:BBU_1201, ruk:A4V00_03225

Subsystem: Porphyrin and chlorophyll metabolism